A KEGG organism pathway
Organism: Thermodesulfobacterium sp. TA1 (Prokaryotes > Bacteria > Thermodesulfobacteriota > Thermodesulfobacterium)
The steps and any description are KEGG's general ones. This genome's genes are matched to them by orthology.

[Genes]
fliE (F1847_02270): flagellar hook-basal body complex protein FliE [K02408]
fliF (F1847_02275): flagellar M-ring protein FliF [K02409]
fliG (F1847_02280): flagellar motor switch protein FliG [K02410]
F1847_02285: hypothetical protein [K02411]
F1847_02290: FliI/YscN family ATPase [K02412; EC 7.4.2.8]
F1847_02295: hypothetical protein [K02413]
F1847_00825: flagellar hook-length control protein FliK [K02414]
F1847_05005: flagellar basal body-associated FliL family protein [K02415]
fliM (F1847_05000): flagellar motor switch protein FliM [K02416]
fliN (F1847_04995): flagellar motor switch protein FliN [K02417]
F1847_04990: hypothetical protein [K02418]
fliP (F1847_04985): flagellar type III secretion system pore protein FliP [K02419]
fliQ (F1847_04980): flagellar biosynthesis protein FliQ [K02420]
fliR (F1847_04975): flagellar biosynthetic protein FliR [K02421]
flhA (F1847_04965): flagellar biosynthesis protein FlhA [K02400]
flhB (F1847_04970): flagellar biosynthesis protein FlhB [K02401]
flgA (F1847_06345): flagellar basal body P-ring formation protein FlgA [K02386]
flgB (F1847_02260): flagellar basal body rod protein FlgB [K02387]
flgC (F1847_02265): flagellar basal body rod protein FlgC [K02388]
F1847_00830: hypothetical protein [K02389]
F1847_00835: flagellar hook-basal body complex protein [K02390]
F1847_00840: flagellar hook-basal body complex protein [K02390]
flgF (F1847_06355): flagellar basal-body rod protein FlgF [K02391]
flgG (F1847_06350): flagellar basal-body rod protein FlgG [K02392]
F1847_06340: flagellar basal body L-ring protein FlgH [K02393]
F1847_06335: flagellar basal body P-ring protein FlgI [K02394]
F1847_06330: hypothetical protein [K02395]
flgK (F1847_06320): flagellar hook-associated protein FlgK [K02396]
flgL (F1847_06315): flagellar hook-associated protein 3 [K02397]
F1847_05705: flagellin [K02406]
fliD (F1847_03475): flagellar filament capping protein FliD [K02407]
fliS (F1847_03470): flagellar export chaperone FliS [K02422]
motA (F1847_06175): flagellar motor stator protein MotA [K02556]
F1847_06185: OmpA family protein [K02557]
flgM (F1847_06985): flagellar biosynthesis anti-sigma factor FlgM [K02398]
F1847_03265: sigma-70 family RNA polymerase sigma factor [K03086]
F1847_05300: sigma-70 family RNA polymerase sigma factor [K03086]
rpoN (F1847_05130): RNA polymerase factor sigma-54 [K03092]
F1847_04950: FliA/WhiG family RNA polymerase sigma factor [K02405]

The pathway described above: Flagellar assembly - Thermodesulfobacterium sp. TA1
KEGG pathway thet02040
Class: Cellular Processes > Cell motility
